MapMan bin: RNA processing > organelle machinery > pre-mRNA splicing > mitochondrial RNA splicing > group-II intron splicing > splicing factor (mCSF)
Species: Sorghum bicolor
Database: MapMan bin assignment (PLAZA 5.0)
Identifier: 16.11.4.2.1.8
Parent bin: RNA processing > organelle machinery > pre-mRNA splicing > mitochondrial RNA splicing > group-II intron splicing

Genes assigned to this bin (2):
- LOC8069672 (CRS2-associated factor 1, mitochondrial)
- LOC8071120 (CRS2-associated factor 2, mitochondrial)
